Nitrogen metabolism in Alkalimonas amylolytica CGMCC 1 3430
Subsystem of EMBL GEMs Alkalimonas amylolytica CGMCC 1 3430, a genome-scale metabolic model of Alkalimonas amylolytica CGMCC 1 3430. It holds 4 reactions and 3 genes.
The model file names no subsystems; reactions are grouped by the subsystem or pathway that their identifiers have in BiGG, VMH, KEGG or MetaCyc, so a group may be only a fragment of its pathway.

- Agmatine + H2O -> H+ + Ammonium + N-Carbamoylputrescine in the cytosol. Agmatine deaminase (EC 3.5.3.12), encoded by WP_091340790.1.
- 2 H+ + 2 H2O + N-Carbamoylputrescine -> Bicarbonate + Ammonium + Putrescine in the cytosol. N-carbamoylputrescine amidohydrolase, no gene assigned.
- Allantoin + H2O -> Allantoate + H+ in the cytosol. Allantoinase (EC 3.5.2.5), encoded by WP_091337804.1.
- 2 H+ + H2O + (-)-Ureidoglycolate -> CO2 + Glyoxylate + 2 Ammonium in the cytosol. Ureidoglycolate hydrolase (EC 3.5.3.19), encoded by WP_091344061.1.